CMP-3-deoxy-D-manno-octulosonate biosynthesis in Kushneria phyllosphaerae

Class: Nucleotide-sugar biosynthesis. Proteins placed by automatic annotation (unreviewed entries).

Sub-pathway: CMP-3-deoxy-D-manno-octulosonate from 3-deoxy-D-manno-octulosonate and CTP
Step 1 of 1: 3-deoxy-manno-octulosonate cytidylyltransferase (EC 2.7.7.38). Genes: kdsB (KSP9073_01204, A0A2R8CJY0)
  3-deoxy-alpha-D-manno-oct-2-ulosonate + CTP = CMP-3-deoxy-beta-D-manno-octulosonate + diphosphate [RHEA:23448]
